One subsystem of Gut microbiome atlas model msp_1613, a genome-scale metabolic model of unclassified Selenomonadaceae (metagenomic species pangenome msp_1613): 5 reactions.
The model file names no subsystems; reactions are grouped by the subsystem or pathway that their identifiers have in BiGG, VMH, KEGG or MetaCyc, so a group may be only a fragment of its pathway.

reaction | equation | compartment | EC | gene rule | PMID
Biotin:CoA ligase (AMP-forming) | PPi + Biotinyl-5-AMP -> ATP + H+ + BIOT | cytosol | 6.2.1.11, 6.3.4.9, 6.3.4.10, 6.3.4.11, 6.3.4.15 | - | -
7,8-Diaminononanoate:carbon-dioxide cyclo-ligase | ATP + CO2 + 7-8-Diaminononanoate -> ADP + Phosphate + 3 H+ + Dethiobiotin | cytosol | 6.3.3.3 | - | -
6-Carboxyhexanoyl-CoA:L-alanine C-carboxyhexanoyltransferase | L-Alanine + H+ + Pimeloyl-CoA -> CoA + CO2 + 8-Amino-7-oxononanoate | cytosol | 2.3.1.47 | - | -
S-Adenosyl-L-methionine:8-amino-7-oxononanoate aminotransferase | 7-8-Diaminononanoate + S-Adenosyl-4-methylthio-2-oxobutanoate -> S-Adenosyl-L-methionine + 8-Amino-7-oxononanoate | cytosol | 2.6.1.62 | - | -
Biotinyl-5'-AMP:apo-[carboxylase] ligase (AMP-forming) | Biotinyl-5-AMP + Apo-[carboxylase] -> AMP + Holo-[carboxylase] | cytosol | 6.3.4.9, 6.3.4.10, 6.3.4.11, 6.3.4.15 | - | -

Subsystem: Biotin metabolism